A KEGG organism pathway
Organism: Acanthamoeba castellanii (Eukaryotes > Protists > Amoebozoa > Acanthamoeba)
Projected from a reference pathway through KEGG orthologs, so not all of it need apply to this organism.

Reactions:
  O-1-Alk-1-enyl-2-acyl-sn-glycero-3-phosphoethanolamine => 1-(1-Alkenyl)-sn-glycero-3-phosphoethanolamine. O-1-Alk-1-enyl-2-acyl-sn-glycero-3-phosphoethanolamine + H2O <=> 1-(1-Alkenyl)-sn-glycero-3-phosphoethanolamine + Carboxylate (R07379, EC 3.1.1.4). Catalysed by secretory phospholipase A2: ACA1_063360, ACA1_227800; phospholipase B1, membrane-associated: ACA1_280270; TAG lipase / steryl ester hydrolase / phospholipase A2 / LPA acyltransferase: ACA1_377540.
  O-1-Alk-1-enyl-2-acyl-sn-glycero-3-phosphoethanolamine => 1-Alkenyl-2-acylglycerol. O-1-Alk-1-enyl-2-acyl-sn-glycero-3-phosphoethanolamine + H2O <=> 1-Alkenyl-2-acylglycerol + Ethanolamine phosphate (R07381, EC 3.1.4.3). Catalysed by phospholipase C: ACA1_183960, ACA1_390540.
  O-1-Alk-1-enyl-2-acyl-sn-glycero-3-phosphoethanolamine <=> 1-Alkenyl-2-acylglycerol. O-1-Alk-1-enyl-2-acyl-sn-glycero-3-phosphoethanolamine + CMP <=> 1-Alkenyl-2-acylglycerol + CDP-ethanolamine (R07384, EC 2.7.8.1). Catalysed by ethanolaminephosphotransferase: ACA1_054230, ACA1_062510, ACA1_136520, ACA1_170810, ACA1_177710, ACA1_188980, ACA1_222320.
  O-1-Alk-1-enyl-2-acyl-sn-glycero-3-phosphoethanolamine => 2-Acyl-1-(1-alkenyl)-sn-glycero-3-phosphate. O-1-Alk-1-enyl-2-acyl-sn-glycero-3-phosphoethanolamine + H2O <=> 2-Acyl-1-(1-alkenyl)-sn-glycero-3-phosphate + Ethanolamine (R07385, EC 3.1.4.4). Catalysed by phospholipase D1/2: ACA1_064210, ACA1_070490, ACA1_087610, ACA1_147750, ACA1_200240, ACA1_287220.
  2-Acetyl-1-alkyl-sn-glycero-3-phosphocholine => 1-Organyl-2-lyso-sn-glycero-3-phosphocholine. 2-Acetyl-1-alkyl-sn-glycero-3-phosphocholine + H2O <=> 1-Organyl-2-lyso-sn-glycero-3-phosphocholine + Acetate (R04452, EC 3.1.1.47). Catalysed by platelet-activating factor acetylhydrolase IB subunit alpha: ACA1_131760.
  1-Organyl-2-lyso-sn-glycero-3-phosphocholine => 2-Acetyl-1-alkyl-sn-glycero-3-phosphocholine. Acetyl-CoA + 1-Organyl-2-lyso-sn-glycero-3-phosphocholine <=> CoA + 2-Acetyl-1-alkyl-sn-glycero-3-phosphocholine (R03437, EC 2.3.1.67). Catalysed by lysophosphatidylcholine acyltransferase / lyso-PAF acetyltransferase: ACA1_140590, ACA1_199030, ACA1_199500, ACA1_328630; lysophospholipid acyltransferase: ACA1_295550.
  1-Organyl-2-lyso-sn-glycero-3-phosphocholine => 1-Radyl-2-acyl-sn-glycero-3-phosphocholine. Acyl-CoA + 1-Organyl-2-lyso-sn-glycero-3-phosphocholine <=> CoA + 1-Radyl-2-acyl-sn-glycero-3-phosphocholine (R03438, EC 2.3.1.23). Catalysed by lysophosphatidylcholine acyltransferase / lyso-PAF acetyltransferase: ACA1_140590, ACA1_199030, ACA1_199500, ACA1_328630.
  1-Radyl-2-acyl-sn-glycero-3-phosphocholine => 1-Organyl-2-lyso-sn-glycero-3-phosphocholine. 1-Radyl-2-acyl-sn-glycero-3-phosphocholine + H2O <=> 1-Organyl-2-lyso-sn-glycero-3-phosphocholine + Carboxylate (R07387, EC 3.1.1.4). Catalysed by secretory phospholipase A2: ACA1_063360, ACA1_227800; phospholipase B1, membrane-associated: ACA1_280270; TAG lipase / steryl ester hydrolase / phospholipase A2 / LPA acyltransferase: ACA1_377540.
  1-Alkyl-2-acylglycerol => 1-Alkyl-2-acylglycerophosphoethanolamine. CDP-ethanolamine + 1-Alkyl-2-acylglycerol <=> CMP + 1-Alkyl-2-acylglycerophosphoethanolamine (R06364, EC 2.7.8.1). Catalysed by ethanolaminephosphotransferase: ACA1_054230, ACA1_062510, ACA1_136520, ACA1_170810, ACA1_177710, ACA1_188980, ACA1_222320.
  1-Alkyl-2-acylglycerophosphoethanolamine => O-1-Alk-1-enyl-2-acyl-sn-glycero-3-phosphoethanolamine. 1-Alkyl-2-acylglycerophosphoethanolamine + 2 Ferrocytochrome b5 + Oxygen + 2 H+ <=> O-1-Alk-1-enyl-2-acyl-sn-glycero-3-phosphoethanolamine + 2 Ferricytochrome b5 + 2 H2O (R04571, EC 1.14.19.77). Catalysed by plasmanylethanolamine desaturase: ACA1_110500.
  Acylglycerone phosphate => O-Alkylglycerone phosphate. Acylglycerone phosphate + Long-chain alcohol <=> O-Alkylglycerone phosphate + Long-chain acid anion (R04311, EC 2.5.1.26). Catalysed by alkyldihydroxyacetonephosphate synthase: ACA1_257920.

Name of this pathway: Ether lipid metabolism - Acanthamoeba castellanii
KEGG pathway acan00565
Class: Metabolism > Lipid metabolism
